# Cysteine and methionine metabolism - Gimesia algae
KEGG pathway gax00270
Organism: Gimesia algae (Prokaryotes > Bacteria > Planctomycetota > Gimesia)
Projected from a reference pathway through KEGG orthologs, so not all of it need apply to this organism.
Only part of this genome's gene assignments is listed here.
Class: Metabolism > Amino acid metabolism

Cysteine and methionine are sulfur-containing amino acids. Cysteine is synthesized from serine through different pathways in different organism groups. In bacteria and plants, cysteine is converted from serine (via acetylserine) by transfer of hydrogen sulfide. In animals, methionine-derived homocysteine is used as sulfur source and its condensation product with serine (cystathionine) is converted to cysteine. Cysteine is metabolized to pyruvate in multiple routes. Methionine is an essential amino acid, which animals cannot synthesize. In bacteria and plants, methionine is synthesized from aspartate. S-Adenosylmethionine (SAM), synthesized from methionine and ATP, is a methyl group donor in many important transfer reactions including DNA methylation for regulation of gene expression. SAM may also be used to regenerate methionine in the methionine salvage pathway.

## Cysteine biosynthesis, serine => cysteine (module M00021, complete in this genome)
1. L-Serine <=> O-Acetyl-L-serine. L-Serine + Acetyl-CoA <=> O-Acetyl-L-serine + CoA (R00586, EC 2.3.1.30). Catalysed by serine O-acetyltransferase: cysE_1 (Pan161_33790), cysE_2 (Pan161_56580).
2. O-Acetyl-L-serine + Hydrogen sulfide => L-Cysteine. O-Acetyl-L-serine + Hydrogen sulfide <=> L-Cysteine + Acetate (R00897, EC 2.5.1.47). Catalysed by cysteine synthase: cysK (Pan161_61190).

## Methionine biosynthesis, aspartate => homoserine => methionine (module M00017, partly present)
1. L-Aspartate => 4-Phospho-L-aspartate. ATP + L-Aspartate <=> ADP + 4-Phospho-L-aspartate (R00480, EC 2.7.2.4). Catalysed by aspartate kinase: lysC (Pan161_10280), yclM (Pan161_17150).
2. 4-Phospho-L-aspartate => L-Aspartate 4-semialdehyde. L-Aspartate 4-semialdehyde + Orthophosphate + NADP+ <=> 4-Phospho-L-aspartate + NADPH + H+ (R02291, EC 1.2.1.11). Catalysed by aspartate-semialdehyde dehydrogenase: asd (Pan161_12150).
3. L-Aspartate 4-semialdehyde <=> L-Homoserine. L-Homoserine + NAD+ <=> L-Aspartate 4-semialdehyde + NADH + H+ (R01773, EC 1.1.1.3). Catalysed by homoserine dehydrogenase: hom (Pan161_30750). Alternatively: L-Homoserine + NADP+ <=> L-Aspartate 4-semialdehyde + NADPH + H+ (R01775, EC 1.1.1.3). Catalysed by homoserine dehydrogenase: hom.
4. L-Homoserine <=> O-Succinyl-L-homoserine. Succinyl-CoA + L-Homoserine <=> CoA + O-Succinyl-L-homoserine (R01777, EC 2.3.1.46). Catalysed by homoserine O-acetyltransferase/O-succinyltransferase: metX (Pan161_47140).
5. O-Succinyl-L-homoserine => L-Cystathionine. Reaction R03260.
6. From the product of step 3: L-Homoserine => O-Phospho-L-homoserine. Reaction R01771.
7. O-Phospho-L-homoserine => L-Cystathionine. Reaction R13363.
8. L-Cystathionine => L-Homocysteine. Reaction R01286.
9. L-Homocysteine => L-Methionine. 5-Methyltetrahydrofolate + L-Homocysteine <=> Tetrahydrofolate + L-Methionine (R00946, EC 2.1.1.13). Catalysed by 5-methyltetrahydrofolate--homocysteine methyltransferase: metH (Pan161_32520). Alternatively: 5-Methyltetrahydropteroyltri-L-glutamate + L-Homocysteine <=> Tetrahydropteroyltri-L-glutamate + L-Methionine (R04405, EC 2.1.1.14). Catalysed by 5-methyltetrahydropteroyltriglutamate--homocysteine methyltransferase: metE (Pan161_26200).

## Further reactions
S-Adenosyl-L-methionine => S-Adenosylmethioninamine. S-Adenosyl-L-methionine + H+ <=> S-Adenosylmethioninamine + CO2 (R00178, EC 4.1.1.50). Catalysed by S-adenosylmethionine decarboxylase: speH (Pan161_06910).
5'-Methylthioadenosine => 5-Methylthio-D-ribose. 5'-Methylthioadenosine + H2O <=> Adenine + 5-Methylthio-D-ribose (R01401, EC 3.2.2.9). Catalysed by adenosylhomocysteine nucleosidase: mtnN (Pan161_36250).
S-Methyl-5-thio-D-ribose 1-phosphate <=> S-Methyl-5-thio-D-ribulose 1-phosphate (R04420, EC 5.3.1.23). Catalysed by methylthioribose-1-phosphate isomerase: mtnA (Pan161_25660).
S-Adenosyl-L-homocysteine => S-Ribosyl-L-homocysteine. S-Adenosyl-L-homocysteine + H2O <=> S-Ribosyl-L-homocysteine + Adenine (R00194, EC 3.2.2.9). Catalysed by adenosylhomocysteine nucleosidase: mtnN.
Methanethiol => L-Methionine. O-Acetyl-L-homoserine + Methanethiol <=> L-Methionine + Acetate (R00651, EC 2.5.1.49). Catalysed by O-acetylhomoserine (thiol)-lyase: mdeA (Pan161_06020).
L-Homoserine => O-Acetyl-L-homoserine. Acetyl-CoA + L-Homoserine <=> CoA + O-Acetyl-L-homoserine (R01776, EC 2.3.1.31). Catalysed by homoserine O-acetyltransferase/O-succinyltransferase: metX.
O-Acetyl-L-homoserine => L-Homocysteine. O-Acetyl-L-homoserine + Hydrogen sulfide <=> L-Homocysteine + Acetate (R01287, EC 2.5.1.49). Catalysed by O-acetylhomoserine (thiol)-lyase: mdeA.
O-Acetyl-L-homoserine => L-Homocysteine. O-Acetyl-L-homoserine + Thiosulfate + Thioredoxin + H+ <=> L-Homocysteine + Sulfite + Thioredoxin disulfide + Acetate (R02026). Catalysed by O-acetylhomoserine (thiol)-lyase: mdeA.
2-Oxobutanoate <=> (S)-2-Aminobutanoate. (S)-2-Aminobutanoate + 2-Oxoglutarate <=> 2-Oxobutanoate + L-Glutamate (R10991, EC 2.6.1.42). Catalysed by branched-chain amino acid aminotransferase: ilvE_1 (Pan161_02520), dat (Pan161_05480), ilvE_2 (Pan161_41430).
Mercaptopyruvate => 3-Mercaptolactate. 3-Mercaptolactate + NAD+ <=> Mercaptopyruvate + NADH + H+ (R03104, EC 1.1.1.27). Catalysed by L-lactate dehydrogenase: ldh_1 (Pan161_51220).
O-Phospho-L-serine <=> 3-Phosphonooxypyruvate. O-Phospho-L-serine + 2-Oxoglutarate <=> 3-Phosphonooxypyruvate + L-Glutamate (R04173, EC 2.6.1.52). Catalysed by phosphoserine aminotransferase: serC (Pan161_36260).
3-Phosphonooxypyruvate <=> 3-Phospho-D-glycerate. 3-Phospho-D-glycerate + NAD+ <=> 3-Phosphonooxypyruvate + NADH + H+ (R01513, EC 1.1.1.95). Catalysed by D-3-phosphoglycerate dehydrogenase / 2-oxoglutarate reductase: serA_3 (Pan161_30730), hprA_1 (Pan161_43950).
O-Phospho-L-serine => L-Cysteine. O-Phospho-L-serine + Hydrogen sulfide <=> L-Cysteine + Orthophosphate (R07274, EC 2.5.1.47). Catalysed by cysteine synthase: cysK.
(2R)-3-Sulfolactate <=> 3-Sulfopyruvate. (2R)-3-Sulfolactate + NAD+ <=> 3-Sulfopyruvate + NADH + H+ (R07136, EC 1.1.1.37). Catalysed by malate dehydrogenase: mdh_2 (Pan161_37180).

## Modules complete in this genome
Cysteine biosynthesis, serine => cysteine (M00021)
